# Protein processing in endoplasmic reticulum - Argiope bruennichi (wasp spider)
KEGG pathway abru04141
Organism: Argiope bruennichi (wasp spider) (Eukaryotes > Animals > other Arthropods > Chelicerates)
Genes are placed on KEGG's reference pathway by orthology. The organism may not use every step.
Class: Genetic Information Processing > Folding, sorting and degradation

Interactions and regulation (reference wiring, genes placed by orthology):
Sec13/Sec31 binds Sec23 group (Sec23, Sec24AB, Sec24CD, 129966974 [SEC24]) and 129988546 [SAR1]/129963256 [SAR1].
129971600 [PREB] activates 129988546 [SAR1]/129963256 [SAR1].
Ero1L activates Pdi group (Pdi, CaBP1, wbl, prtp, 129966749 [PDIA4]).
129966830 [BCAP31]/129968566 [BCAP31] binds the complex of l(1)G0320 group (l(1)G0320, SsRbeta, Tapdelta, 129970804 [SSR3]) + Sec61alpha/Sec61beta.
Svip inhibits Gint3 group (Gint3, 129965923 [UBXN1_4], 129989221 [UBXN1_4], 129981699 [NSFL1C]) and Npl4.
Svip binds TER94.
Gint3 group binds TER94.
Npl4 binds TER94 and Ufd1-like.
wfs1 inhibits 129963453 [ATF6A].
Ire1 activates Xbp1.
Ask1 activates hep.
hep activates 129963109 [JNK]/129976633 [JNK].

Genes:
Sec61alpha (129963063): protein transport protein Sec61 subunit alpha [K10956]
Sec61beta (129976601): protein transport protein Sec61 subunit beta-like isoform X1 [K09481]
Trp1 (129972633): translocation protein SEC62-like [K12275]
Sec63 (129988195): translocation protein SEC63 homolog [K09540]
129969149: dolichyl-diphosphooligosaccharide--protein glycosyltransferase subunit 1-like [K12666]
OstDelta (129974832): dolichyl-diphosphooligosaccharide--protein glycosyltransferase subunit 2-like [K12667]
Dad1 (129971191): dolichyl-diphosphooligosaccharide--protein glycosyltransferase subunit DAD1 [K12668]
Ost48 (129981458): dolichyl-diphosphooligosaccharide--protein glycosyltransferase 48 kDa subunit-like [K12670]
Stt3B (129960388): dolichyl-diphosphooligosaccharide--protein glycosyltransferase subunit STT3B-like [K07151; EC 2.4.99.18]
Stt3A (129981016): dolichyl-diphosphooligosaccharide--protein glycosyltransferase subunit STT3A-like [K07151; EC 2.4.99.18]
Ostgamma (129969393): tumor suppressor candidate 3-like [K19478]
129983579: oligosaccharyltransferase complex subunit ostc-A-like [K26501]
GCS1 (129965548): mannosyl-oligosaccharide glucosidase-like [K01228; EC 3.2.1.106]
Grp170 (129966554): hypoxia up-regulated protein 1-like [K09486]
129968734: endoplasmic reticulum chaperone BiP-like [K09490; EC 5.6.1.10]
129963075: endoplasmic reticulum chaperone BiP-like [K09490; EC 5.6.1.10]
shv (129972286): dnaJ homolog shv-like [K09517]
129981609: dnaJ homolog subfamily C member 1-like [K09521]
129968022: dnaJ homolog subfamily C member 3-like [K09523]
129960758: dnaJ homolog subfamily C member 10-like [K09530; EC 1.8.4.-]
Gp93 (129984500): endoplasmin-like [K09487]
GCS2alpha (129980919): neutral alpha-glucosidase AB-like [K05546; EC 3.2.1.207]
129958276: glucosidase 2 subunit beta-like [K08288]
129989226: glucosidase 2 subunit beta-like isoform X1 [K08288]
Cnx99A (129968890): calnexin-like [K08054]
129968830: protein disulfide-isomerase A3-like [K08056; EC 5.3.4.1]
129957043: calreticulin-like [K08057]
alpha-Man-Ia (129975171): mannosyl-oligosaccharide 1,2-alpha-mannosidase IA-like isoform X1 [K01230; EC 3.2.1.113]
alpha-Man-Ib (129958786): endoplasmic reticulum mannosyl-oligosaccharide 1,2-alpha-mannosidase-like [K23741; EC 3.2.1.209]
129966625: VIP36-like protein isoform X1 [K10082]
129958446: vesicular integral-membrane protein VIP36-like [K10082]
ergic53 (129975138): protein ERGIC-53-like [K10080]
129971600: prolactin regulatory element-binding protein-like [K14003]
129988546: GTP-binding protein SAR1b-like [K07953; EC 3.6.5.-]
129963256: GTP-binding protein SAR1b-like isoform X1 [K07953; EC 3.6.5.-]
Sec13 (129963832): protein SEC13 homolog [K14004]
Sec31 (129988141): protein transport protein Sec31A-like [K14005]
Sec23 (129980508): protein transport protein Sec23A-like isoform X1 [K14006]
129966974: protein transport protein Sec24D-like [K14007]
Sec24AB (129959356): protein transport protein Sec24A-like isoform X1 [K14007]
Sec24CD (129962734): protein transport protein Sec24C-like isoform X1 [K14007]
Uggt (129969226): UDP-glucose:glycoprotein glucosyltransferase 1-like isoform X1 [K11718; EC 2.4.1.-]
129963381: ER degradation-enhancing alpha-mannosidase-like protein 1 [K10084]
129959996: ER degradation-enhancing alpha-mannosidase-like protein 2 [K10085]
129957105: ER degradation-enhancing alpha-mannosidase-like protein 3 isoform X1 [K10086]
Pdi (129965507): protein disulfide-isomerase-like isoform X1 [K09580; EC 5.3.4.1]
129966749: protein disulfide-isomerase A4-like [K09582; EC 5.3.4.1]
CaBP1 (129971578): protein disulfide-isomerase A6 homolog [K09584; EC 5.3.4.1]
wbl (129959059): endoplasmic reticulum resident protein 29-like [K09586]
prtp (129971226): thioredoxin domain-containing protein 5 homolog [K13984; EC 5.3.4.1]
Ero1L (129957406): ERO1-like protein alpha [K10950; EC 1.8.4.-]
129976000: protein OS-9-like isoform X1 [K10088]
l(1)G0320 (129957147): translocon-associated protein subunit alpha-like [K13249]
SsRbeta (129989106): translocon-associated protein subunit beta-like [K13250]
129970804: translocon-associated protein subunit gamma-like [K13251]
Tapdelta (129960282): translocon-associated protein subunit delta-like [K04571]
129966830: B-cell receptor-associated protein 31-like isoform X1 [K14009]
129968566: B-cell receptor-associated protein 31-like [K14009]
TRAM (129981072): translocating chain-associated membrane protein 1-like 1 isoform X1 [K14010]
Der-1 (129958493): derlin-1-like [K11519]
Der-2 (129969653): derlin-2-like [K13989]
129965923: UBX domain-containing protein 4-like [K24348]
129989221: UBX domain-containing protein 1-A-like [K24348]
Gint3 (129966021): UBX domain-containing protein 6-like [K14011]
129981699: NSFL1 cofactor p47-like [K14012]
Svip (129963552): small VCP/p97-interacting protein-like [K14014]
TER94 (129975175): transitional endoplasmic reticulum ATPase [K13525]
Npl4 (129981197): nuclear protein localization protein 4 homolog [K14015]
Ufd1-like (129975230): ubiquitin recognition factor in ER-associated degradation protein 1-like [K14016]
129984019: heat shock protein 70 B2-like [K03283]
129958558: heat shock protein 70 B2-like [K03283]
129972527: heat shock cognate 71 kDa protein-like [K03283]
129975178: heat shock protein 70 B2-like [K03283]
129962610: heat shock protein 70 B2-like [K03283]
129976015: heat shock protein 70 B2-like [K03283]
129980835: heat shock protein 70 B2-like [K03283]
129980995: heat shock protein 70 B2-like [K03283]
129980996: heat shock protein 70 B2-like [K03283]
129981077: heat shock protein 70 B2-like [K03283]
129965391: heat shock protein 70 B2-like [K03283]
Hsc70-4 (129965556): heat shock 70 kDa protein cognate 4 [K03283]
Droj2 (129961671): dnaJ homolog subfamily A member 1-like [K09502]
129971219: dnaJ homolog subfamily A member 2-like isoform X1 [K09503]
129963373: dnaJ homolog subfamily B member 4-like [K09507]
129963326: dnaJ homolog subfamily C member 18-like isoform X1 [K09518]
129965674: dnaJ homolog subfamily B member 14-like [K09518]
129975948: dnaJ homolog subfamily C member 5-like isoform X1 [K09525]
Csp (129981185): dnaJ homolog subfamily C member 5-like [K09525]
Hsp83 (129983769): heat shock protein HSP 90-alpha-like [K04079]
129958538: heat shock protein 105 kDa-like [K09485]
129962746: heat shock 70 kDa protein 4L-like [K09485]
129972664: BAG family molecular chaperone regulator 2-like [K09556]
129969662: hsp70-binding protein 1-like [K09562]
129981871: alpha-crystallin B chain-like [K09542]
129966464: alpha-crystallin A chain-like [K09542]
129984551: alpha-crystallin A chain-like [K09542]
129957024: alpha-crystallin A chain-like [K09542]
129957099: alpha-crystallin B chain-like [K09542]
129957107: alpha-crystallin A chain-like [K09542]
129957118: protein lethal(2)essential for life-like [K09542]
129957124: protein lethal(2)essential for life-like [K09542]
129957165: protein lethal(2)essential for life-like [K09542]
129957176: protein lethal(2)essential for life-like [K09542]
129957196: alpha-crystallin A chain-like [K09542]
129957278: heat shock protein Hsp-12.2-like [K09542]
129984983: protein lethal(2)essential for life-like [K09542]
129987447: alpha-crystallin A chain-like [K09542]
129987448: alpha-crystallin A chain-like [K09542]
129987454: alpha-crystallin A chain-like [K09542]
129987456: alpha-crystallin A chain-like [K09542]
129987459: alpha-crystallin A chain-like [K09542]
129987464: alpha-crystallin A chain-like [K09542]
129987478: alpha-crystallin A chain-like [K09542]
129987479: alpha-crystallin A chain-like [K09542]
129988413: protein lethal(2)essential for life-like [K09542]
129988624: protein lethal(2)essential for life-like [K09542]
129988710: alpha-crystallin A chain-like [K09542]
129959102: alpha-crystallin A chain-like [K09542]
129959203: alpha-crystallin A chain-like [K09542]
129989108: alpha-crystallin A chain-like [K09542]
129971914: protein lethal(2)essential for life-like [K09542]
129961717: heat shock protein 27-like [K09542]
129962094: alpha-crystallin A chain-like [K09542]
129976209: protein lethal(2)essential for life-like [K09542]
Yod1 (129960750): ubiquitin thioesterase OTU1-like [K13719; EC 3.1.2.-]
129959120: phospholipase A-2-activating protein-like [K14018]
129958436: UV excision repair protein RAD23 homolog B-like isoform X1 [K10839]
Rad23 (129976049): UV excision repair protein RAD23 homolog A-like isoform X1 [K10839]
129966762: ubiquilin-1-like [K04523]
129958024: ubiquilin-1-like [K04523]
Pngl (129972140): peptide-N(4)-(N-acetyl-beta- glucosaminyl)asparagine amidase-like isoform X1 [K01456; EC 3.5.1.52]
129980877: ataxin-3-like [K11863; EC 3.4.22.-]
eIF2alpha (129958247): eukaryotic translation initiation factor 2 subunit 1-like [K03237]
129966040: bcl-2-like protein 2 isoform X1 [K02161]
129963453: cyclic AMP-dependent transcription factor ATF-6 alpha-like [K09054]
wfs1 (129960812): wolframin-like [K14020]
S1P (129984198): membrane-bound transcription factor site-1 protease-like [K08653; EC 3.4.21.112]
S2P (129958858): membrane-bound transcription factor site-2 protease-like [K07765; EC 3.4.24.85]
Xbp1 (129966085): X-box-binding protein 1-like [K09027]
Ire1 (129988043): serine/threonine-protein kinase/endoribonuclease IRE1-like [K08852; EC 2.7.11.1, 3.1.26.-]
Ask1 (129959043): mitogen-activated protein kinase kinase kinase 15-like isoform X1 [K04426; EC 2.7.11.25]
hep (129968741): dual specificity mitogen-activated protein kinase kinase 7-like [K04431; EC 2.7.12.2]
129963109: stress-activated protein kinase JNK-like [K04440; EC 2.7.11.24]
129976633: stress-activated protein kinase JNK-like isoform X1 [K04440; EC 2.7.11.24]
129971416: E3 ubiquitin-protein ligase MARCHF6-like isoform X1 [K10661; EC 2.3.2.27]
129958500: ubiquitin-conjugating enzyme E2 J1-like [K10578; EC 2.3.2.23]
129968665: ubiquitin-conjugating enzyme E2 J2-like [K04554; EC 2.3.2.23]
Ube2g1 (129960141): ubiquitin-conjugating enzyme E2 G1-like [K10575; EC 2.3.2.23]
Ubc7 (129963830): ubiquitin-conjugating enzyme E2 G2 [K04555; EC 2.3.2.23]
129965772: E3 ubiquitin-protein ligase synoviolin-like [K10601; EC 2.3.2.27]
129955079: E3 ubiquitin-protein ligase RNF185-like [K10666; EC 2.3.2.27]
129975865: selenoprotein S-like [K14025]
129975895: protein sel-1 homolog 1-like [K14026]
129971190: E3 ubiquitin-protein ligase AMFR-like [K10636; EC 2.3.2.36]
129971354: E3 ubiquitin-protein ligase AMFR-like isoform X1 [K10636; EC 2.3.2.36]
STUB1 (129968762): E3 ubiquitin-protein ligase CHIP-like [K09561; EC 2.3.2.27]
129975941: ubiquitin-conjugating enzyme E2-17 kDa [K06689; EC 2.3.2.23]
129976184: ubiquitin-conjugating enzyme E2-17 kDa-like [K06689; EC 2.3.2.23]
park (129976418): E3 ubiquitin-protein ligase parkin-like isoform X1 [K04556; EC 2.3.2.31]
Roc1a (129968423): RING-box protein 1A [K03868; EC 2.3.2.32]
129966596: cullin-1-like [K03347]
129958284: cullin-1-like isoform X1 [K03347]
129984319: S-phase kinase-associated protein 1-like [K03094]
129984631: S-phase kinase-associated protein 1-like [K03094]
129963064: S-phase kinase-associated protein 1 [K03094]
